# Pyrimidine metabolism - Pantoea phytobeneficialis
KEGG pathway ppho00240
Organism: Pantoea phytobeneficialis (Prokaryotes > Bacteria > Enterobacteria > Pantoea)
Projected from a reference pathway through KEGG orthologs, so not all of it need apply to this organism.
Class: Metabolism > Nucleotide metabolism

De novo pyrimidine biosynthesis, glutamine (+ PRPP) => UMP (module M00051, complete in this genome):
1. L-Glutamine => Carbamoyl phosphate. 2 ATP + L-Glutamine + HCO3- + H2O <=> 2 ADP + Orthophosphate + L-Glutamate + Carbamoyl phosphate (R00575, EC 6.3.5.5). Catalysed by carbamoyl-phosphate synthase large subunit: carB (CTZ24_03310); carbamoyl-phosphate synthase small subunit: CTZ24_03305.
2. Carbamoyl phosphate => N-Carbamoyl-L-aspartate. Carbamoyl phosphate + L-Aspartate <=> Orthophosphate + N-Carbamoyl-L-aspartate (R01397, EC 2.1.3.2). Catalysed by aspartate carbamoyltransferase catalytic subunit: CTZ24_02745; aspartate carbamoyltransferase regulatory subunit: CTZ24_02740.
3. N-Carbamoyl-L-aspartate <=> (S)-Dihydroorotate. (S)-Dihydroorotate + H2O <=> N-Carbamoyl-L-aspartate (R01993, EC 3.5.2.3). Catalysed by dihydroorotase: CTZ24_07770, CTZ24_17860.
4. (S)-Dihydroorotate <=> Orotate. (S)-Dihydroorotate + Quinone <=> Orotate + Hydroquinone (R01868, EC 1.3.5.2). Catalysed by dihydroorotate dehydrogenase: CTZ24_06985.
5. Orotate + 5-Phospho-alpha-D-ribose 1-diphosphate <=> Orotidine 5'-phosphate. Orotidine 5'-phosphate + Diphosphate <=> Orotate + 5-Phospho-alpha-D-ribose 1-diphosphate (R01870, EC 2.4.2.10). Catalysed by orotate phosphoribosyltransferase: CTZ24_19900.
6. Orotidine 5'-phosphate => UMP. Orotidine 5'-phosphate <=> UMP + CO2 (R00965, EC 4.1.1.23). Catalysed by orotidine-5'-phosphate decarboxylase: CTZ24_10815.

Pyrimidine deoxyribonucleotide biosynthesis, UDP => dTTP (module M00938, complete in this genome):
1. UDP => dUDP. dUDP + Thioredoxin disulfide + H2O <=> Thioredoxin + UDP (R02018, EC 1.17.4.1). Catalysed by ribonucleoside-diphosphate reductase alpha chain: CTZ24_13380, CTZ24_15045; ribonucleoside-diphosphate reductase beta chain: nrdF (CTZ24_13375), CTZ24_15040.
2. dUDP <=> dUTP. ATP + dUDP <=> ADP + dUTP (R02331, EC 2.7.4.6). Catalysed by nucleoside-diphosphate kinase: CTZ24_13920.
3. dUTP => dUMP. dUTP + H2O <=> dUMP + Diphosphate (R02100, EC 3.6.1.23). Catalysed by dUTP diphosphatase: CTZ24_19890.
4. dUMP => dTMP. dUMP + 5,10-Methylenetetrahydrofolate <=> Dihydrofolate + dTMP (R02101, EC 2.1.1.45). Catalysed by thymidylate synthase: CTZ24_12820.
5. dTMP => dTDP. ATP + dTMP <=> ADP + dTDP (R02094, EC 2.7.4.9). Catalysed by dTMP kinase: CTZ24_07955.
6. dTDP <=> dTTP. ATP + dTDP <=> ADP + dTTP (R02093, EC 2.7.4.6). Catalysed by nucleoside-diphosphate kinase: CTZ24_13920.

Pyrimidine ribonucleotide biosynthesis, UMP => UDP/UTP,CDP/CTP (module M00052, complete in this genome):
1. UMP <=> UDP. ATP + UMP <=> ADP + UDP (R00158, EC 2.7.4.22). Catalysed by uridylate kinase: CTZ24_03890.
2. UDP <=> UTP. ATP + UDP <=> ADP + UTP (R00156, EC 2.7.4.6). Catalysed by nucleoside-diphosphate kinase: CTZ24_13920.
3. UTP => CTP. ATP + UTP + Ammonia <=> ADP + Orthophosphate + CTP (R00571, EC 6.3.4.2). Catalysed by CTP synthase: pyrG (CTZ24_13015), CTZ24_22110. Alternatively: ATP + UTP + L-Glutamine + H2O <=> ADP + Orthophosphate + CTP + L-Glutamate (R00573, EC 6.3.4.2). Catalysed by CTP synthase: pyrG, CTZ24_22110.
4. CTP <=> CDP. ATP + CDP <=> ADP + CTP (R00570, EC 2.7.4.6). Catalysed by nucleoside-diphosphate kinase: CTZ24_13920.

Pyrimidine degradation, uracil => 3-hydroxypropanoate (module M00939, complete in this genome):
1. Uracil => (Z)-3-Ureidoacrylate peracid. Uracil + Reduced FMN + Oxygen <=> (Z)-3-Ureidoacrylate peracid + FMN (R09936, EC 1.14.99.46). Catalysed by pyrimidine oxygenase: rutA (CTZ24_07180); flavin reductase: CTZ24_00060, rutF (CTZ24_07160).
2. (Z)-3-Ureidoacrylate peracid => (Z)-3-Peroxyaminoacrylate. (Z)-3-Ureidoacrylate peracid + H2O <=> (Z)-3-Peroxyaminoacrylate + Carbamate (R09947, EC 3.5.1.110). Catalysed by ureidoacrylate peracid hydrolase: rutB (CTZ24_07175).
3. (Z)-3-Peroxyaminoacrylate <=> Aminoacrylate (R09982). Catalysed by aminoacrylate peracid reductase: rutC (CTZ24_07170).
4. Aminoacrylate => 3-Oxopropanoate. Aminoacrylate + H2O <=> 3-Oxopropanoate + Ammonia (R09983, EC 3.5.1.-). Catalysed by aminoacrylate hydrolase: rutD (CTZ24_07165).
5. 3-Oxopropanoate => 3-Hydroxypropanoate. 3-Hydroxypropanoate + NADP+ <=> 3-Oxopropanoate + NADPH + H+ (R09289, EC 1.1.1.-). Catalysed by 3-hydroxypropanoate dehydrogenase: CTZ24_00065; 3-hydroxy acid dehydrogenase / malonic semialdehyde reductase: CTZ24_10290, CTZ24_24710.

Deoxyribonucleotide biosynthesis, ADP/GDP/CDP/UDP => dATP/dGTP/dCTP/dUTP (module M00053, complete in this genome):
1. ADP => dADP. dADP + Thioredoxin disulfide + H2O <=> Thioredoxin + ADP (R02017, EC 1.17.4.1). Catalysed by ribonucleoside-diphosphate reductase alpha chain: CTZ24_13380, CTZ24_15045; ribonucleoside-diphosphate reductase beta chain: nrdF, CTZ24_15040.
2. dADP => dATP. ATP + dADP <=> ADP + dATP (R01137, EC 2.7.4.6). Catalysed by nucleoside-diphosphate kinase: CTZ24_13920.
3. New starting compound: GDP => dGDP. dGDP + Thioredoxin disulfide + H2O <=> GDP + Thioredoxin (R02019, EC 1.17.4.1). Catalysed by ribonucleoside-diphosphate reductase alpha chain: CTZ24_13380, CTZ24_15045; ribonucleoside-diphosphate reductase beta chain: nrdF, CTZ24_15040.
4. dGDP => dGTP. ATP + dGDP <=> ADP + dGTP (R01857, EC 2.7.4.6). Catalysed by nucleoside-diphosphate kinase: CTZ24_13920.
5. New starting compound: CDP => dCDP. dCDP + Thioredoxin disulfide + H2O <=> Thioredoxin + CDP (R02024, EC 1.17.4.1). Catalysed by ribonucleoside-diphosphate reductase alpha chain: CTZ24_13380, CTZ24_15045; ribonucleoside-diphosphate reductase beta chain: nrdF, CTZ24_15040.
6. dCDP <=> dCTP. ATP + dCDP <=> ADP + dCTP (R02326, EC 2.7.4.6). Catalysed by nucleoside-diphosphate kinase: CTZ24_13920.
7. New starting compound: UDP => dUDP. Reaction R02018 (CTZ24_13380, CTZ24_15045, nrdF, CTZ24_15040), as in step 1 of module M00938.
8. dUDP <=> dUTP. Reaction R02331 (CTZ24_13920), as in step 2 of module M00938.

Pyrimidine degradation, uracil => beta-alanine, thymine => 3-aminoisobutanoate (module M00046, partly present):
1. Uracil <=> 5,6-Dihydrouracil. Reaction R00978 or R00977. No gene is listed for this step.
2. 5,6-Dihydrouracil <=> 3-Ureidopropionate. 5,6-Dihydrouracil + H2O <=> 3-Ureidopropionate (R02269, EC 3.5.2.2). Catalysed by dihydropyrimidinase: hydA (CTZ24_10055), hydA (CTZ24_25905).
3. 3-Ureidopropionate => beta-Alanine. 3-Ureidopropionate + H2O <=> beta-Alanine + CO2 + Ammonia (R00905, EC 3.5.1.6). Catalysed by beta-ureidopropionase / N-carbamoyl-L-amino-acid hydrolase: CTZ24_20425, CTZ24_24805.
4. New starting compound: Thymine <=> (R)-5,6-Dihydrothymine. Reaction R01415 or R11026. No gene is listed for this step.
5. (R)-5,6-Dihydrothymine <=> (R)-3-Ureidoisobutyrate. (R)-5,6-Dihydrothymine + H2O <=> (R)-3-Ureidoisobutyrate (R03055, EC 3.5.2.2). Catalysed by dihydropyrimidinase: hydA.
6. (R)-3-Ureidoisobutyrate => (R)-3-Amino-2-methylpropanoate. (R)-3-Ureidoisobutyrate + H2O <=> (R)-3-Amino-2-methylpropanoate + CO2 + Ammonia (R04666, EC 3.5.1.6). Catalysed by beta-ureidopropionase / N-carbamoyl-L-amino-acid hydrolase: CTZ24_20425, CTZ24_24805.

Further reactions:
- Uracil => UMP. UMP + Diphosphate <=> Uracil + 5-Phospho-alpha-D-ribose 1-diphosphate (R00966, EC 2.4.2.9). Catalysed by uracil phosphoribosyltransferase: CTZ24_14095.
- UMP => Uridine. UMP + H2O <=> Uridine + Orthophosphate (R00963, EC 3.1.3.5, 3.1.3.-). Catalysed by 5'-nucleotidase: CTZ24_05630; 5'/3'-nucleotidase: CTZ24_13105; pyrimidine 5'-nucleotidase: CTZ24_03070; 5'-nucleotidase / UDP-sugar diphosphatase: ushA (CTZ24_05120).
- Uridine => UMP. ATP + Uridine <=> ADP + UMP (R00964, EC 2.7.1.48). Catalysed by uridine kinase: CTZ24_15590.
- UMP => Uracil. UMP + H2O <=> Uracil + D-Ribose 5-phosphate (R12955, EC 3.2.2.10). Catalysed by pyrimidine/purine-5'-nucleotide nucleosidase: CTZ24_12930.
- Uridine => UMP. UTP + Uridine <=> UDP + UMP (R00967). Catalysed by uridine kinase: CTZ24_15590.
- Uridine => UMP. GTP + Uridine <=> GDP + UMP (R00968, EC 2.7.1.48). Catalysed by uridine kinase: CTZ24_15590.
- Uridine => UMP. ITP + Uridine <=> IDP + UMP (R00970). Catalysed by uridine kinase: CTZ24_15590.
- Uridine <=> Uracil. Uridine + Orthophosphate <=> Uracil + alpha-D-Ribose 1-phosphate (R01876, EC 2.4.2.2, 2.4.2.3). Catalysed by uridine phosphorylase: CTZ24_00965; purine/pyrimidine-nucleoside phosphorylase: CTZ24_04615.
- Uridine => UMP. dGTP + Uridine <=> dGDP + UMP (R01880). Catalysed by uridine kinase: CTZ24_15590.
- Uridine => UMP. dTTP + Uridine <=> dTDP + UMP (R02097). Catalysed by uridine kinase: CTZ24_15590.
- Uridine => UMP. dCTP + Uridine <=> dCDP + UMP (R02327). Catalysed by uridine kinase: CTZ24_15590.
- Uridine => UMP. dUTP + Uridine <=> dUDP + UMP (R02332). Catalysed by uridine kinase: CTZ24_15590.
- dUMP => dUDP. ATP + dUMP <=> ADP + dUDP (R02098, EC 2.7.4.9). Catalysed by dTMP kinase: CTZ24_07955.
- dUMP => Deoxyuridine. dUMP + H2O <=> Deoxyuridine + Orthophosphate (R02102, EC 3.1.3.5, 3.1.3.89, 3.1.3.-). Catalysed by 5'-nucleotidase: CTZ24_05630; 5'/3'-nucleotidase: CTZ24_13105; 5'-deoxynucleotidase: CTZ24_14925; pyrimidine 5'-nucleotidase: CTZ24_03070; 5'-nucleotidase / UDP-sugar diphosphatase: ushA.
- Deoxyuridine => dUMP. ATP + Deoxyuridine <=> ADP + dUMP (R02099, EC 2.7.1.21). Catalysed by thymidine kinase: CTZ24_11050.
- Deoxyuridine <=> Uracil. Deoxyuridine + Orthophosphate <=> Uracil + 2-Deoxy-D-ribose 1-phosphate (R02484, EC 2.4.2.3, 2.4.2.4). Catalysed by uridine phosphorylase: CTZ24_00965; thymidine phosphorylase: deoA (CTZ24_11915).
- dTMP => Thymidine. dTMP + H2O <=> Thymidine + Orthophosphate (R01569, EC 3.1.3.5, 3.1.3.89, 3.1.3.-). Catalysed by 5'-nucleotidase: CTZ24_05630; 5'/3'-nucleotidase: CTZ24_13105; 5'-deoxynucleotidase: CTZ24_14925; pyrimidine 5'-nucleotidase: CTZ24_03070; 5'-nucleotidase / UDP-sugar diphosphatase: ushA.
- Thymidine => dTMP. ATP + Thymidine <=> ADP + dTMP (R01567, EC 2.7.1.21). Catalysed by thymidine kinase: CTZ24_11050.
- dTMP => Thymine. dTMP + H2O <=> Thymine + 2-Deoxy-D-ribose 1-phosphate (R12956, EC 3.2.2.10). Catalysed by pyrimidine/purine-5'-nucleotide nucleosidase: CTZ24_12930.
- Thymidine <=> Thymine + 2-Deoxy-D-ribose 1-phosphate. Thymidine + Orthophosphate <=> Thymine + 2-Deoxy-D-ribose 1-phosphate (R01570, EC 2.4.2.2, 2.4.2.4). Catalysed by thymidine phosphorylase: deoA; purine/pyrimidine-nucleoside phosphorylase: CTZ24_04615.
- dTTP => dTMP. dTTP + H2O <=> dTMP + Diphosphate (R11323, EC 3.6.1.9, 3.6.1.-). Catalysed by nucleoside triphosphate diphosphatase: CTZ24_13010; nucleoside triphosphate pyrophosphatase: CTZ24_18210.
- Ureidoacrylate => Aminoacrylate + Carbamate. Ureidoacrylate + H2O <=> Aminoacrylate + Carbamate (R09980, EC 3.5.1.110). Catalysed by ureidoacrylate peracid hydrolase: rutB.
- UTP => UMP. UTP + H2O <=> UMP + Diphosphate (R00662, EC 3.6.1.9, 3.6.1.-). Catalysed by nucleoside triphosphate diphosphatase: CTZ24_13010; nucleoside triphosphate pyrophosphatase: CTZ24_18210; UTP pyrophosphatase: CTZ24_17690.
- UTP => dUTP. UTP + Formate <=> dUTP + CO2 + H2O (R11635, EC 1.1.98.6). Catalysed by ribonucleoside-triphosphate reductase (formate): CTZ24_02725.
- CTP => CMP. CTP + H2O <=> CMP + Diphosphate (R00515, EC 3.6.1.9, 3.6.1.-). Catalysed by nucleoside triphosphate diphosphatase: CTZ24_13010; nucleoside triphosphate pyrophosphatase: CTZ24_18210.
- CMP => Cytosine. CMP + H2O <=> Cytosine + D-Ribose 5-phosphate (R00510, EC 3.2.2.10). Catalysed by pyrimidine/purine-5'-nucleotide nucleosidase: CTZ24_12930.
- Cytosine => Uracil. Cytosine + H2O <=> Uracil + Ammonia (R00974, EC 3.5.4.1). Catalysed by cytosine/creatinine deaminase: CTZ24_02160, CTZ24_05315, CTZ24_18720.
- Cytosine <=> Cytidine. Cytidine + Orthophosphate <=> Cytosine + alpha-D-Ribose 1-phosphate (R02296, EC 2.4.2.2). Catalysed by purine/pyrimidine-nucleoside phosphorylase: CTZ24_04615.
- Cytidine => CMP. ATP + Cytidine <=> ADP + CMP (R00513, EC 2.7.1.48). Catalysed by uridine kinase: CTZ24_15590.
- CMP => Cytidine. CMP + H2O <=> Cytidine + Orthophosphate (R00511, EC 3.1.3.5, 3.1.3.-). Catalysed by 5'-nucleotidase: CTZ24_05630; 5'/3'-nucleotidase: CTZ24_13105; pyrimidine 5'-nucleotidase: CTZ24_03070; 5'-nucleotidase / UDP-sugar diphosphatase: ushA.
- Cytidine => CMP. UTP + Cytidine <=> UDP + CMP (R00516). Catalysed by uridine kinase: CTZ24_15590.
- CMP <=> CDP. ATP + CMP <=> ADP + CDP (R00512, EC 2.7.4.25). Catalysed by CMP/dCMP kinase: CTZ24_06835.
- dCMP => Deoxycytidine. dCMP + H2O <=> Deoxycytidine + Orthophosphate (R01664, EC 3.1.3.5, 3.1.3.89, 3.1.3.-). Catalysed by 5'-nucleotidase: CTZ24_05630; 5'/3'-nucleotidase: CTZ24_13105; 5'-deoxynucleotidase: CTZ24_14925; pyrimidine 5'-nucleotidase: CTZ24_03070; 5'-nucleotidase / UDP-sugar diphosphatase: ushA.
- dCMP <=> dCDP. ATP + dCMP <=> ADP + dCDP (R01665, EC 2.7.4.25). Catalysed by CMP/dCMP kinase: CTZ24_06835.
- 2'-Deoxy-5-hydroxymethylcytidine-5'-diphosphate => 2'-Deoxy-5-hydroxymethylcytidine-5'-triphosphate. 2'-Deoxy-5-hydroxymethylcytidine-5'-diphosphate + ATP <=> 2'-Deoxy-5-hydroxymethylcytidine-5'-triphosphate + ADP (R00139, EC 2.7.4.6). Catalysed by nucleoside-diphosphate kinase: CTZ24_13920.
- Deoxycytidine => Deoxyuridine. Deoxycytidine + H2O <=> Deoxyuridine + Ammonia (R02485, EC 3.5.4.5). Catalysed by cytidine deaminase: CTZ24_15410.
- dCTP => dUTP. dCTP + H2O <=> dUTP + Ammonia (R02325, EC 3.5.4.13). Catalysed by dCTP deaminase: CTZ24_15595.
- Cytidine => CMP. GTP + Cytidine <=> GDP + CMP (R00517, EC 2.7.1.48). Catalysed by uridine kinase: CTZ24_15590.
- Cytidine => CMP. dATP + Cytidine <=> dADP + CMP (R01548). Catalysed by uridine kinase: CTZ24_15590.
- Cytidine => Uridine. Cytidine + H2O <=> Uridine + Ammonia (R01878, EC 3.5.4.5). Catalysed by cytidine deaminase: CTZ24_15410.
- Cytidine => CMP. dGTP + Cytidine <=> dGDP + CMP (R02091). Catalysed by uridine kinase: CTZ24_15590.
- Cytidine => CMP. dCTP + Cytidine <=> dCDP + CMP (R02371). Catalysed by uridine kinase: CTZ24_15590.
- Cytidine => CMP. dUTP + Cytidine <=> dUDP + CMP (R02372). Catalysed by uridine kinase: CTZ24_15590.
- CTP => dCTP. CTP + Formate <=> dCTP + CO2 + H2O (R11636, EC 1.1.98.6). Catalysed by ribonucleoside-triphosphate reductase (formate): CTZ24_02725.
- 5-Methylcytosine => Thymine. 5-Methylcytosine + H2O <=> Thymine + Ammonia (R01411, EC 3.5.4.1). Catalysed by cytosine/creatinine deaminase: CTZ24_02160, CTZ24_05315, CTZ24_18720.
- 2',3'-Cyclic UMP => 3'-UMP. 2',3'-Cyclic UMP + H2O <=> 3'-UMP (R03538, EC 3.1.4.16). Catalysed by 2',3'-cyclic-nucleotide 2'-phosphodiesterase / 3'-nucleotidase: cpdB (CTZ24_17975).
- 3'-UMP => Uridine. 3'-UMP + H2O <=> Uridine + Orthophosphate (R01877, EC 3.1.3.6). Catalysed by 2',3'-cyclic-nucleotide 2'-phosphodiesterase / 3'-nucleotidase: cpdB; 5'/3'-nucleotidase: CTZ24_13105.
- 2',3'-Cyclic CMP => 3'-CMP. 2',3'-Cyclic CMP + H2O <=> 3'-CMP (R03929, EC 3.1.4.16). Catalysed by 2',3'-cyclic-nucleotide 2'-phosphodiesterase / 3'-nucleotidase: cpdB.
- 3'-CMP => Cytidine. 3'-CMP + H2O <=> Cytidine + Orthophosphate (R02370, EC 3.1.3.6). Catalysed by 2',3'-cyclic-nucleotide 2'-phosphodiesterase / 3'-nucleotidase: cpdB; 5'/3'-nucleotidase: CTZ24_13105.

Modules complete in this genome:
- De novo pyrimidine biosynthesis, glutamine (+ PRPP) => UMP (M00051)
- Pyrimidine ribonucleotide biosynthesis, UMP => UDP/UTP,CDP/CTP (M00052)
- Deoxyribonucleotide biosynthesis, ADP/GDP/CDP/UDP => dATP/dGTP/dCTP/dUTP (M00053)
- Pyrimidine deoxyribonucleotide biosynthesis, UDP => dTTP (M00938)
- Pyrimidine degradation, uracil => 3-hydroxypropanoate (M00939)
